Chromatin organisation > chromatin structure > DNA wrapping > histone (H3)
Spirodela polyrhiza, MapMan bin assignment (PLAZA 5.0)

Identifier: 12.1.1.3
Parent bin: Chromatin organisation > chromatin structure > DNA wrapping

Genes assigned to this bin (9):
Spipo5G0016200, Spipo9G0039400, Spipo2G0045100, Spipo0G0185900, Spipo20G0022800, Spipo7G0044700, Spipo13G0007500, Spipo0G0046100, Spipo16G0022300
